Organism: Rubricoccus marinus. Proteins placed by automatic annotation (unreviewed entries).

Member: tRNA-guanosine(34) preQ1 transglycosylase (EC 2.4.2.29). Genes: tgt (BSZ36_12760, A0A259U1Q0)
  7-aminomethyl-7-carbaguanine + guanosine(34) in tRNA = 7-aminomethyl-7-carbaguanosine(34) in tRNA + guanine [RHEA:24104]
Member: S-adenosylmethionine:tRNA ribosyltransferase-isomerase (EC 2.4.99.17). Genes: queA (BSZ36_10390, A0A259TZZ2), queA (BSZ36_09860, A0A259U0A4)
  7-aminomethyl-7-carbaguanosine(34) in tRNA + S-adenosyl-L-methionine = epoxyqueuosine(34) in tRNA + adenine + L-methionine + 2 H(+) [RHEA:32155]
Member: epoxyqueuosine reductase (EC 1.17.99.6). Genes: queG (BSZ36_13335, A0A259U1M9)
  epoxyqueuosine(34) in tRNA + AH2 = queuosine(34) in tRNA + A + H2O [RHEA:32159]

Pathway: tRNA-queuosine biosynthesis (trna modification) in Rubricoccus marinus.
